Peptidoglycan biosynthesis in Roseivivax lentus

Class: Cell wall biogenesis. Proteins placed by automatic annotation (unreviewed entries).

Member: D-alanine--D-alanine ligase (EC 6.3.2.4). Genes: ddl (SAMN05421759_102335, A0A1N7L331)
  2 D-alanine + ATP = D-alanyl-D-alanine + ADP + phosphate + H(+) [RHEA:11224]
Member: UDP-N-acetylmuramate dehydrogenase (EC 1.3.1.98). Genes: murB (SAMN05421759_102334, A0A1N7L3C3)
  UDP-N-acetyl-alpha-D-muramate + NADP(+) = UDP-N-acetyl-3-O-(1-carboxyvinyl)-alpha-D-glucosamine + NADPH + H(+) [RHEA:12248]
Member: glutamate racemase (EC 5.1.1.3). Genes: murI (SAMN05421759_102594, A0A1N7LCZ1)
  L-glutamate = D-glutamate [RHEA:12813]
Member: UDP-N-acetylmuramoyl-L-alanine--D-glutamate ligase (EC 6.3.2.9). Genes: murD (SAMN05421759_11167, A0A1N7NZE1)
  UDP-N-acetyl-alpha-D-muramoyl-L-alanine + D-glutamate + ATP = UDP-N-acetyl-alpha-D-muramoyl-L-alanyl-D-glutamate + ADP + phosphate + H(+) [RHEA:16429]
Member: UDP-N-acetylglucosamine 1-carboxyvinyltransferase (EC 2.5.1.7). Genes: murA (SAMN05421759_102678, A0A1N7LGA8)
  phosphoenolpyruvate + UDP-N-acetyl-alpha-D-glucosamine = UDP-N-acetyl-3-O-(1-carboxyvinyl)-alpha-D-glucosamine + phosphate [RHEA:18681]
Member: UDP-N-acetylmuramate--L-alanine ligase (EC 6.3.2.8). Genes: murC (SAMN05421759_102331, A0A1N7L301)
  UDP-N-acetyl-alpha-D-muramate + L-alanine + ATP = UDP-N-acetyl-alpha-D-muramoyl-L-alanine + ADP + phosphate + H(+) [RHEA:23372]
Member: UDP-N-acetylmuramoyl-L-alanyl-D-glutamate--2,6-diaminopimelate ligase (EC 6.3.2.13). Genes: murE (SAMN05421759_11171, A0A1N7NZM3)
  UDP-N-acetyl-alpha-D-muramoyl-L-alanyl-D-glutamate + meso-2,6-diaminopimelate + ATP = UDP-N-acetyl-alpha-D-muramoyl-L-alanyl-gamma-D-glutamyl-meso-2,6-diaminopimelate + ADP + phosphate + H(+) [RHEA:23676]
Member: peptidoglycan glycosyltransferase (EC 2.4.99.28). Genes: SAMN05421759_101232 (A0A1N7JUR3), mtgA (SAMN05421759_101508, A0A1N7K738), SAMN05421759_101539 (A0A1N7K8I4), SAMN05421759_103191 (A0A1N7LVB8), mrdB (SAMN05421759_104143, A0A1N7MB13)
  [GlcNAc-(1->4)-Mur2Ac(oyl-L-Ala-gamma-D-Glu-L-Lys-D-Ala-D-Ala)](n)-di-trans,octa-cis-undecaprenyl diphosphate + beta-D-GlcNAc-(1->4)-Mur2Ac(oyl-L-Ala-gamma-D-Glu-L-Lys-D-Ala-D-Ala)-di-trans,octa-cis-undecaprenyl diphosphate = [GlcNAc-(1->4)-Mur2Ac(oyl-L-Ala-gamma-D-Glu-L-Lys-D-Ala-D-Ala)](n+1)-di-trans,octa-cis-undecaprenyl diphosphate + di-trans,octa-cis-undecaprenyl diphosphate + H(+) [RHEA:23708]
Member: UDP-N-acetylmuramoyl-tripeptide--D-alanyl-D-alanine ligase (EC 6.3.2.10). Genes: murF (SAMN05421759_11170, A0A1N7NZL5)
  D-alanyl-D-alanine + UDP-N-acetyl-alpha-D-muramoyl-L-alanyl-gamma-D-glutamyl-meso-2,6-diaminopimelate + ATP = UDP-N-acetyl-alpha-D-muramoyl-L-alanyl-gamma-D-glutamyl-meso-2,6-diaminopimeloyl-D-alanyl-D-alanine + ADP + phosphate + H(+) [RHEA:28374]
Member: phospho-N-acetylmuramoyl-pentapeptide-transferase (EC 2.7.8.13). Genes: mraY (SAMN05421759_11169, A0A1N7NZK3)
  UDP-N-acetyl-alpha-D-muramoyl-L-alanyl-gamma-D-glutamyl-meso-2,6-diaminopimeloyl-D-alanyl-D-alanine + di-trans,octa-cis-undecaprenyl phosphate = di-trans,octa-cis-undecaprenyl diphospho-N-acetyl-alpha-D-muramoyl-L-alanyl-D-glutamyl-meso-2,6-diaminopimeloyl-D-alanyl-D-alanine + UMP [RHEA:28386]
Member: undecaprenyldiphospho-muramoylpentapeptide beta-N-acetylglucosaminyltransferase (EC 2.4.1.227). Genes: murG (SAMN05421759_102330, A0A1N7L387)
  di-trans,octa-cis-undecaprenyl diphospho-N-acetyl-alpha-D-muramoyl-L-alanyl-D-glutamyl-meso-2,6-diaminopimeloyl-D-alanyl-D-alanine + UDP-N-acetyl-alpha-D-glucosamine = di-trans,octa-cis-undecaprenyl diphospho-[N-acetyl-alpha-D-glucosaminyl-(1->4)]-N-acetyl-alpha-D-muramoyl-L-alanyl-D-glutamyl-meso-2,6-diaminopimeloyl-D-alanyl-D-alanine + UDP + H(+) [RHEA:31227]
Other members. Genes: SAMN05421759_101179 (A0A1N7JRL7), SAMN05421759_101181 (A0A1N7JRR3), SAMN05421759_101439 (A0A1N7K3W0), SAMN05421759_101484 (A0A1N7K654), murJ (SAMN05421759_102194, A0A1N7KYG8), SAMN05421759_102420 (A0A1N7L6F2), SAMN05421759_102575 (A0A1N7LCD0), SAMN05421759_10338 (A0A1N7LPE6), SAMN05421759_10510 (A0A1N7MMJ5), SAMN05421759_11153 (A0A1N7NZ66)
